# Glutathione metabolism - Harmonia axyridis (harlequin ladybird)
KEGG pathway haxr00480
Organism: Harmonia axyridis (harlequin ladybird) (Eukaryotes > Animals > Insects > Coleoptera)
Genes are placed on KEGG's reference pathway by orthology. The organism may not use every step.
Only part of this genome's gene assignments is listed here.
Class: Metabolism > Metabolism of other amino acids

## Glutathione biosynthesis, glutamate => glutathione (module M00118, complete in this genome)
(1) L-Glutamate => gamma-L-Glutamyl-L-cysteine. ATP + L-Glutamate + L-Cysteine <=> ADP + Orthophosphate + gamma-L-Glutamyl-L-cysteine (R00894, EC 6.3.2.2). Catalysed by glutamate---cysteine ligase catalytic subunit: 123678262; glutamate---cysteine ligase regulatory subunit: Gclm (123676337).
(2) gamma-L-Glutamyl-L-cysteine => Glutathione. ATP + gamma-L-Glutamyl-L-cysteine + Glycine <=> ADP + Orthophosphate + Glutathione (R00497, EC 6.3.2.3). Catalysed by glutathione synthase: 123671396.

## Further reactions
- gamma-L-Glutamyl-L-cysteine => L-Cysteine + 5-Oxoproline. gamma-L-Glutamyl-L-cysteine <=> 5-Oxoproline + L-Cysteine (R02743, EC 4.3.2.9). Catalysed by gamma-glutamylcyclotransferase: 123671991.
- 5-Oxoproline => L-Glutamate. ATP + 5-Oxoproline + 2 H2O <=> ADP + Orthophosphate + L-Glutamate (R00251, EC 3.5.2.9). Catalysed by 5-oxoprolinase (ATP-hydrolysing): 123681876.
- Glutathione => Cys-Gly + L-Glutamate. Glutathione + H2O <=> Cys-Gly + L-Glutamate (R00494, EC 3.4.19.13). Catalysed by gamma-glutamyltranspeptidase / glutathione hydrolase: 123676052.
- Cys-Gly => Glycine + L-Cysteine. Cys-Gly + H2O <=> L-Cysteine + Glycine (R00899, EC 3.4.11.1, 3.4.11.2). Catalysed by aminopeptidase N: 123670633, 123679207; cytosol aminopeptidase: 123683311.
- Glutathione + L-Amino acid => (5-L-Glutamyl)-L-amino acid + Cys-Gly. Glutathione + L-Amino acid <=> Cys-Gly + (5-L-Glutamyl)-L-amino acid (R01262, EC 2.3.2.2). Catalysed by gamma-glutamyltranspeptidase / glutathione hydrolase: 123676052.
- (5-L-Glutamyl)-L-amino acid <=> 5-Oxoproline + L-Amino acid (R03749, EC 4.3.2.9). Catalysed by gamma-glutamylcyclotransferase: 123671991.
- RX + Glutathione => R-S-Glutathione. RX + Glutathione <=> Halide + R-S-Glutathione (R03522, EC 2.5.1.18). Catalysed by prostaglandin-H2 D-isomerase / glutathione transferase: GstS1 (123672189).
- R-S-Glutathione => R-S-Cysteinylglycine + L-Glutamate. R-S-Glutathione + H2O <=> R-S-Cysteinylglycine + L-Glutamate (R03916, EC 2.3.2.2). Catalysed by gamma-glutamyltranspeptidase / glutathione hydrolase: 123676052.
- R-S-Cysteinylglycine => S-Substituted L-cysteine + Glycine. R-S-Cysteinylglycine + H2O <=> S-Substituted L-cysteine + Glycine (R04951, EC 3.4.11.1, 3.4.11.2). Catalysed by aminopeptidase N: 123670633, 123679207; cytosol aminopeptidase: 123683311.
- Glutathione <=> Cys-Gly + 5-Oxoproline (R11861, EC 4.3.2.7). Catalysed by glutathione-specific gamma-glutamylcyclotransferase: 123670957, 123685777.
- Glutathione => Glutathione disulfide. 2 Glutathione + ROOH <=> Glutathione disulfide + H2O + ROH (R12578, EC 1.11.1.27). Catalysed by peroxiredoxin 6: 123672639.
- Spermidine => Spermine. S-Adenosylmethioninamine + Spermidine <=> 5'-Methylthioadenosine + Spermine (R02869, EC 2.5.1.22). Catalysed by spermine synthase: 123676954.
- Tryparedoxin => Tryparedoxin disulfide. 2'-Deoxyribonucleoside diphosphate + Tryparedoxin disulfide + H2O <=> Ribonucleoside diphosphate + Tryparedoxin (R08363, EC 1.17.4.1). Catalysed by ribonucleoside-diphosphate reductase subunit M1: RnrL (123684304); ribonucleoside-diphosphate reductase subunit M2: RnrS (123678224).
- Trypanothione => Trypanothione disulfide. 2'-Deoxyribonucleoside diphosphate + Trypanothione disulfide + H2O <=> Ribonucleoside diphosphate + Trypanothione (R08364, EC 1.17.4.1). Catalysed by ribonucleoside-diphosphate reductase subunit M1: RnrL; ribonucleoside-diphosphate reductase subunit M2: RnrS.
- NADP+ => NADPH. Isocitrate + NADP+ <=> 2-Oxoglutarate + CO2 + NADPH + H+ (R00267, EC 1.1.1.42). Catalysed by isocitrate dehydrogenase: 123679265, 123681071.
- NADP+ => NADPH. 6-Phospho-D-gluconate + NADP+ <=> D-Ribulose 5-phosphate + CO2 + NADPH + H+ (R01528, EC 1.1.1.44). Catalysed by 6-phosphogluconate dehydrogenase: 123679042.
- L-Ornithine => Putrescine. L-Ornithine <=> Putrescine + CO2 (R00670, EC 4.1.1.17). Catalysed by ornithine decarboxylase: 123675280.
- Putrescine => Spermidine. S-Adenosylmethioninamine + Putrescine <=> 5'-Methylthioadenosine + Spermidine (R01920, EC 2.5.1.16). Catalysed by spermidine synthase: 123676371.
- Cadaverine => Aminopropylcadaverine. S-Adenosylmethioninamine + Cadaverine <=> 5'-Methylthioadenosine + Aminopropylcadaverine (R08359, EC 2.5.1.16). Catalysed by spermidine synthase: 123676371.

## Modules complete in this genome
- Glutathione biosynthesis, glutamate => glutathione (M00118)
